MapMan bin: Lipid metabolism > lipid degradation > fatty acid degradation > alternative beta-oxidation
Species: Salvia bowleyana
Database: MapMan bin assignment (PLAZA 5.0)
Identifier: 5.7.3.3
Parent bin: Lipid metabolism > lipid degradation > fatty acid degradation
Child terms with annotated genes: Lipid metabolism > lipid degradation > fatty acid degradation > alternative beta-oxidation > monofunctional enoyl-CoA hydratase (2)

Lipid metabolism > lipid degradation > fatty acid degradation > alternative beta-oxidation > monofunctional enoyl-CoA hydratase (2):
- SalBow6G2635
- SalBow7G0964
